One subsystem of Gut microbiome atlas model msp_1048, a genome-scale metabolic model of unclassified Lachnoclostridium (metagenomic species pangenome msp_1048): 4 reactions.
The model file names no subsystems; reactions are grouped by the subsystem or pathway that their identifiers have in BiGG, VMH, KEGG or MetaCyc, so a group may be only a fragment of its pathway.

1. beta-D-Galactosyl-1,4-beta-D-glucosylceramide galactohydrolase, EC 3.2.1.23
   H2O + LacCer => beta D-Galactose + Glucocerebroside  (cytosol)

2. D-Glucosyl-N-acylsphingosine glucohydrolase, EC 3.2.1.45
   H2O + Glucocerebroside => D-Glucose + Ceramide  (cytosol)

3. beta-D-Galactosyl-1,4-beta-D-glucosylceramide galactohydrolase, EC 3.2.1.23
   H2O + LacCer => Galactose + Glucocerebroside  (cytosol)

4. Digalactosylceramide galactohydrolase, EC 3.2.1.22
   H2O + Digalactosylceramide => Galactose + Cerebroside  (cytosol)

Subsystem: Sphingolipid metabolism